PpGpp biosynthesis in Levilactobacillus namurensis DSM 19117

Class: Purine metabolism. Proteins placed by automatic annotation (unreviewed entries).

Sub-pathway: ppGpp from GTP
Step 1 of 2: GTP diphosphokinase (EC 2.7.6.5). Genes: FD30_GL000758 (A0A0R1K725)
  GTP + ATP = guanosine 3'-diphosphate 5'-triphosphate + AMP [RHEA:22088]

Not placed at a step:
Other members. Genes: FD30_GL000176 (A0A0R1K3B1), FD30_GL002043 (A0A0R1K6M6)
